Organism: Roseibium suaedae. Proteins placed by automatic annotation (unreviewed entries).

Member: aldose 1-epimerase (EC 5.1.3.3). Genes: SAMN05444272_0398 (A0A1M7A1G2)
  alpha-D-glucose = beta-D-glucose [RHEA:10264]

Pathway: hexose metabolism (carbohydrate metabolism) in Roseibium suaedae.
